Pathway: Benzoate degradation - Cruoricaptor ignavus
KEGG pathway civ00362
Organism: Cruoricaptor ignavus (Prokaryotes > Bacteria > Bacteroidota > Cruoricaptor)
The steps and any description are KEGG's general ones. This genome's genes are matched to them by orthology.
Only part of this genome's gene assignments is listed here.
Class: Metabolism > Xenobiotics biodegradation and metabolism

## Reactions
- 3-Oxoadipyl-CoA => Succinyl-CoA + Acetyl-CoA. Succinyl-CoA + Acetyl-CoA <=> CoA + 3-Oxoadipyl-CoA (R00829, EC 2.3.1.16). Catalysed by acetyl-CoA acyltransferase: IMZ16_02285.
- 3-Hydroxypimeloyl-CoA => 3-Oxopimeloyl-CoA. 3-Hydroxypimeloyl-CoA + NAD+ <=> 3-Oxopimeloyl-CoA + NADH + H+ (R05305, EC 1.1.1.35). Catalysed by 3-hydroxyacyl-CoA dehydrogenase: IMZ16_02280.
- 3-Oxopimeloyl-CoA => Glutaryl-CoA. 3-Oxopimeloyl-CoA + CoA <=> Glutaryl-CoA + Acetyl-CoA (R05586, EC 2.3.1.16). Catalysed by acetyl-CoA acyltransferase: IMZ16_02285.
- (S)-3-Hydroxybutanoyl-CoA => Acetoacetyl-CoA. (S)-3-Hydroxybutanoyl-CoA + NADP+ <=> Acetoacetyl-CoA + NADPH + H+ (R01976, EC 1.1.1.157). Catalysed by 3-hydroxybutyryl-CoA dehydrogenase: IMZ16_01585.
- Acetoacetyl-CoA => Acetyl-CoA. 2 Acetyl-CoA <=> CoA + Acetoacetyl-CoA (R00238, EC 2.3.1.16, 2.3.1.9). Catalysed by acetyl-CoA C-acetyltransferase: IMZ16_00705; acetyl-CoA acyltransferase: IMZ16_02285.
